Organism: Fusobacterium gonidiaformans 3-1-5R. Proteins placed by automatic annotation (unreviewed entries).

Sub-pathway: (S)-lactate from pyruvate
Step 1 of 1: L-lactate dehydrogenase (EC 1.1.1.27). Genes: ldh (FSBG_01419, E5BHE9)
  (S)-lactate + NAD(+) = pyruvate + NADH + H(+) [RHEA:23444]

Pathway: pyruvate fermentation to lactate (fermentation) in Fusobacterium gonidiaformans 3-1-5R.
